A KEGG organism pathway
Organism: Olivibacter sp. LS-1 (Prokaryotes > Bacteria > Bacteroidota > Olivibacter)
The steps and any description are KEGG's general ones. This genome's genes are matched to them by orthology.

Reaction sequence 1 (genes listed for only part of it):
Step 1: D-Galactose <=> alpha-D-Galactose (R10619, EC 5.1.3.3). Catalysed by aldose 1-epimerase: FKG96_02065, FKG96_03685, FKG96_06800, FKG96_26450.
Step 2: alpha-D-Galactose => alpha-D-Galactose 1-phosphate. ATP + alpha-D-Galactose <=> ADP + alpha-D-Galactose 1-phosphate (R01092, EC 2.7.1.6). Catalysed by galactokinase: galK (FKG96_03690).
Step 3: alpha-D-Galactose 1-phosphate + UDP-glucose <=> UDP-alpha-D-galactose + D-Glucose 1-phosphate. Reaction R00955. No gene is listed for this step.
Step 4: UDP-alpha-D-galactose <=> UDP-glucose. UDP-glucose <=> UDP-alpha-D-galactose (R00291, EC 5.1.3.2). Catalysed by UDP-glucose 4-epimerase: galE (FKG96_02200).

Further reactions:
  D-Galactonate => 2-Dehydro-3-deoxy-D-galactonate. D-Galactonate <=> 2-Dehydro-3-deoxy-D-galactonate + H2O (R03033, EC 4.2.1.6). Catalysed by galactonate dehydratase: FKG96_10560, dgoD (FKG96_20840).
  2-Dehydro-3-deoxy-D-galactonate => 2-Dehydro-3-deoxy-6-phospho-D-galactonate. ATP + 2-Dehydro-3-deoxy-D-galactonate <=> ADP + 2-Dehydro-3-deoxy-6-phospho-D-galactonate (R03387, EC 2.7.1.58). Catalysed by 2-dehydro-3-deoxygalactonokinase: FKG96_20850.
  D-Tagatose 6-phosphate <=> D-Tagatose 1,6-bisphosphate. D-Tagatose 6-phosphate + ATP <=> D-Tagatose 1,6-bisphosphate + ADP (R03236, EC 2.7.1.11). Catalysed by 6-phosphofructokinase 1: pfkA (FKG96_02260), pfkA (FKG96_16650); 6-phosphofructokinase 2: FKG96_18165.
  D-Tagatose 6-phosphate <=> D-Tagatose 1,6-bisphosphate. CTP + D-Tagatose 6-phosphate <=> CDP + D-Tagatose 1,6-bisphosphate (R03237, EC 2.7.1.11). Catalysed by 6-phosphofructokinase 1: pfkA; 6-phosphofructokinase 2: FKG96_18165.
  D-Tagatose 6-phosphate <=> D-Tagatose 1,6-bisphosphate. UTP + D-Tagatose 6-phosphate <=> UDP + D-Tagatose 1,6-bisphosphate (R03238, EC 2.7.1.11). Catalysed by 6-phosphofructokinase 1: pfkA; 6-phosphofructokinase 2: FKG96_18165.
  D-Tagatose 6-phosphate <=> D-Tagatose 1,6-bisphosphate. ITP + D-Tagatose 6-phosphate <=> IDP + D-Tagatose 1,6-bisphosphate (R03239, EC 2.7.1.11). Catalysed by 6-phosphofructokinase 1: pfkA; 6-phosphofructokinase 2: FKG96_18165.
  D-Galactose <=> D-Tagatose (R13545, EC 5.3.1.4). Catalysed by L-arabinose isomerase: araA (FKG96_02110).
  Lactose => alpha-D-Glucose + D-Galactose. Lactose + H2O <=> alpha-D-Glucose + D-Galactose (R01678, EC 3.2.1.23). Catalysed by beta-galactosidase: FKG96_05715, FKG96_06765, FKG96_08535, FKG96_08635, FKG96_08695, FKG96_11730, FKG96_20740.
  alpha-D-Glucose <=> alpha-D-Glucose 6-phosphate. ATP + alpha-D-Glucose <=> ADP + alpha-D-Glucose 6-phosphate (R01786, EC 2.7.1.2). Catalysed by glucokinase: glk (FKG96_23150); glucokinase: FKG96_06475.
  Galactan => D-Galactose. Galactan + H2O <=> D-Galactose + Galactan (R01105, EC 3.2.1.23). Catalysed by beta-galactosidase: FKG96_05715, FKG96_06765, FKG96_08535, FKG96_08635, FKG96_08695, FKG96_11730, FKG96_20740; beta-galactosidase: FKG96_10590, FKG96_10605.
  alpha-D-Galactosyl-(1->3)-1D-myo-inositol <=> D-Galactose + myo-Inositol. alpha-D-Galactosyl-(1->3)-1D-myo-inositol + H2O <=> myo-Inositol + D-Galactose (R01194, EC 3.2.1.22). Catalysed by alpha-galactosidase: FKG96_17465, FKG96_18785.
  Raffinose => Sucrose. Raffinose + H2O <=> D-Galactose + Sucrose (R01103, EC 3.2.1.22). Catalysed by alpha-galactosidase: FKG96_17465, FKG96_18785.
  Sucrose => D-Glucose + D-Fructose. Sucrose + H2O <=> D-Fructose + D-Glucose (R00801, EC 3.2.1.20). Catalysed by alpha-glucosidase: FKG96_06865, FKG96_16245, FKG96_23265.
  Melibiose => D-Galactose + D-Glucose. Melibiose + H2O <=> D-Galactose + D-Glucose (R01101, EC 3.2.1.22). Catalysed by alpha-galactosidase: FKG96_17465, FKG96_18785.
  Stachyose => D-Galactose + Raffinose. Stachyose + H2O <=> Raffinose + D-Galactose (R03634, EC 3.2.1.22). Catalysed by alpha-galactosidase: FKG96_17465, FKG96_18785.
  D-Gal alpha 1->6D-Gal alpha 1->6D-Glucose => Melibiose + D-Galactose. D-Gal alpha 1->6D-Gal alpha 1->6D-Glucose + H2O <=> D-Galactose + Melibiose (R05549, EC 3.2.1.22). Catalysed by alpha-galactosidase: FKG96_17465, FKG96_18785.
  D-Glucose 1-phosphate <=> alpha-D-Glucose 6-phosphate (R00959, EC 5.4.2.2). Catalysed by phosphoglucomutase: FKG96_06960.
  3-beta-D-Galactosyl-sn-glycerol <=> Glycerol + D-Galactose. 3-beta-D-Galactosyl-sn-glycerol + H2O <=> D-Galactose + Glycerol (R01104, EC 3.2.1.22). Catalysed by alpha-galactosidase: FKG96_17465, FKG96_18785.
  Epimelibiose <=> D-Mannose + D-Galactose. Epimelibiose + H2O <=> D-Mannose + D-Galactose (R01329, EC 3.2.1.22). Catalysed by alpha-galactosidase: FKG96_17465, FKG96_18785.
  Melibiitol <=> D-Sorbitol + D-Galactose. Melibiitol + H2O <=> D-Sorbitol + D-Galactose (R02926, EC 3.2.1.22). Catalysed by alpha-galactosidase: FKG96_17465, FKG96_18785.

This pathway is Galactose metabolism - Olivibacter sp. LS-1.
KEGG pathway oli00052
Class: Metabolism > Carbohydrate metabolism
